A KEGG organism pathway
Organism: Delftia acidovorans (Prokaryotes > Bacteria > Betaproteobacteria > Delftia)
Derived from the reference map by orthology, which does not show that the pathway is active here.

Reactions
- Phosphonoacetaldehyde => Acetaldehyde. Phosphonoacetaldehyde + H2O <=> Acetaldehyde + Orthophosphate (R00747, EC 3.11.1.1). Catalysed by phosphonoacetaldehyde hydrolase: Daci_2412.
- N-Monomethyl-2-aminoethylphosphonate => Phosphonoacetaldehyde. N-Monomethyl-2-aminoethylphosphonate + Oxygen + H2O <=> Phosphonoacetaldehyde + Methylamine + Hydrogen peroxide (R13384, EC 1.5.3.27). Catalysed by 2-(methylaminoethyl)phosphonate oxidase: Daci_1285.
- 2-Aminoethylphosphonate => Phosphonoacetaldehyde. 2-Aminoethylphosphonate + Oxygen + H2O <=> Phosphonoacetaldehyde + Ammonia + Hydrogen peroxide (R13389, EC 1.5.3.27). Catalysed by 2-(methylaminoethyl)phosphonate oxidase: Daci_1285.

Name of this pathway: Phosphonate and phosphinate metabolism - Delftia acidovorans
KEGG pathway dac00440
Class: Metabolism > Metabolism of other amino acids
